Organism: Glycine max
Source: SoyCyc table of 20230103 (computationally predicted pathway/genome database)

Steps:
1. S-adenosyl-L-methionine + ethanolamine => H+ + N-monomethylethanolamine + S-adenosyl-L-homocysteine (EC 2.1.1)
   no enzyme is linked to this step in the database
2. S-adenosyl-L-methionine + N-monomethylethanolamine => H+ + N-dimethylethanolamine + S-adenosyl-L-homocysteine (EC 2.1.1)
   no enzyme is linked to this step in the database
3. S-adenosyl-L-methionine + N-dimethylethanolamine => H+ + choline + S-adenosyl-L-homocysteine (EC 2.1.1)
   no enzyme is linked to this step in the database

This is the pathway choline biosynthesis II

Identifier: PWY-3542
Pathway class: Choline Biosynthesis
Part of: superpathway of choline biosynthesis
Linked pathways: ethanolamine -> choline biosynthesis I
Evidence in the reference record: curator inference

Summary (from the reference record of this pathway):
General information: Choline is a fundamental metabolite in plants because of its contribution to the synthesis of the membrane phospholipid phosphatidylcholine, which accounts for 40 to 60% of lipids in non-plastid plant membranes [PMID 12215503]. Choline is also a precursor for the formation of glycine betaine (glycine betaine biosynthesis III (plants)) in certain plants such as spinach, where this osmoprotectant is accumulated and confers also tolerance to salinity, drought, and other environmental stresses. In addition choline has been recognized as an essential nutrient for humans [PMID 11481443]. The choline biosynthetic pathway enables plants to decouple choline synthesis from lipid metabolism (Kennedy pathway - diacylglycerol and triacylglycerol biosynthesis) and provides them with the metabolic flexibility to adapt to environmental conditions where large and variable amounts of choline are beneficial for survival [PMID 11461929]. Pathway information: The first step in choline biosynthesis is the direct decarboxylation of serine to ethanolamine [PMID 11461929], which is catalyzed by a serine decarboxylase unique to plants [PMID 14634155]. Ethanolamine is widely recognized as the entrance compound to choline biosynthesis. The synthesis of choline from ethanolamine may take place at three parallel pathways, where three consecutive N-methylation steps are carried out either on free bases, phospho-bases, or phosphatidyl-bases [PMID 11481443]. The N-methylation of free base intermediates has been demonstrated in crude extracts of castor bean (Ricinus communis) endosperm tissue. In this nutritive tissue the first methylation step appears to favor ethanolamine over phosphoethanolamine, which was thought to be the key substrate for further metabolic steps in the plant's choline/phosphocholine biosynthesis. The resulting monomethylethanolamine (MMEta) is than converted partially to dimethylethanolamine (DMEta) or phosphorylated to phosphomonomethylethanolamine (PMMEta). The DMEta is again partitioned between methylation to choline (Cho) and phosphorylation to phosphodimethylethanolamine (PDMEta). Taken together, it has been demonstrated that N-methylation in castor bean takes part on two different levels of intermediates, the free base laevel to produce choline (Cho) and the phospho-base level to generate phosphocholine (P-Cho). The metabolic fate of the end products of those two pathways is different. Free choline accumulates in a major sequestered pool, and is more or less inaccessible for phosphatidylcholin biosynthesis. In contrast, phosphocholin is decidedly involved in this pathway supported by a high in vitro activity of the nucleotide (CDP) pathway as found in castor bean endosperm. Although the rate and direction of choline recycling still remains to be investigated, the extractable enzyme activities acting on different intermediate levels indicated a well developed capability of this plant to work efficiently with small, highly regulated pools.
